A KEGG organism pathway
Organism: Anabaena sp. WA102 (Prokaryotes > Bacteria > Cyanobacteriota > Anabaena)
The steps and any description are KEGG's general ones. This genome's genes are matched to them by orthology.

[Reactions]
* L-Glutamate => L-Glutamyl 5-phosphate. ATP + L-Glutamate <=> ADP + L-Glutamyl 5-phosphate (R00239, EC 2.7.2.11). Catalysed by glutamate 5-kinase: AA650_11095.
* L-Glutamyl 5-phosphate => L-Glutamate 5-semialdehyde. L-Glutamate 5-semialdehyde + Orthophosphate + NADP+ <=> L-Glutamyl 5-phosphate + NADPH + H+ (R03313, EC 1.2.1.41). Catalysed by glutamate-5-semialdehyde dehydrogenase: AA650_07800, AA650_06860.

Name of this pathway: Carbapenem biosynthesis - Anabaena sp. WA102
KEGG pathway awa00332
Class: Metabolism > Biosynthesis of other secondary metabolites
